Fructose and mannose metabolism in Lactobacillus gasseri ERR1203930
Subsystem of AGORA2 Lactobacillus gasseri ERR1203930, a genome-scale metabolic model of Lactobacillus gasseri ERR1203930, version 2.01. It holds 6 reactions and 5 genes.
Reactions are grouped by the subsystem they have in other AGORA2 strains.

1. D-Fructose 1-Phosphate D-Glyceraldehyde-3-Phosphate-Lyase (FBA2), EC 4.1.2.13
   D-Fructose 1-phosphate <=> Dihydroxyacetone phosphate + D-Glyceraldehyde  (cytoplasm)
   Genes: ERR1203930.contigs.RAST.CDS.180

2. Hexokinase (D-Mannose:ATP) (HEX4), EC 2.7.1.1, 2.7.1.7
   ATP + D-Mannose => ADP + H+ + D-Mannose 6-phosphate  (cytoplasm)

3. Mannose-6-Phosphate Isomerase (MAN6PI), EC 5.3.1.8
   D-Mannose 6-phosphate <=> D-Fructose 6-phosphate  (cytoplasm)
   Genes: ERR1203930.contigs.RAST.CDS.652

4. D-Fructose-6-phosphate D-erythrose-4-phosphate-lyase (F6PE4PL), EC 4.1.2.22
   D-Fructose 6-phosphate + phosphate => Acetyl phosphate + D-Erythrose 4-phosphate + H2O  (cytoplasm)
   Genes: ERR1203930.contigs.RAST.CDS.1531

5. Hexokinase (D-Fructose:ATP) (HEX7), EC 2.7.1.1, 2.7.1.4
   ATP + D-Fructose => ADP + D-Fructose 6-phosphate + H+  (cytoplasm)
   Genes: ERR1203930.contigs.RAST.CDS.1072

6. Alpha-galactosidase (EC 3.2.1.22) (MANA4)
   H2O + mannotriose (beta-1,4) <=> D-Galactose + Melibiose  (cytoplasm)
   Genes: ERR1203930.contigs.RAST.CDS.1309